Pathway: Leishmaniasis - Pteropus vampyrus (large flying fox)
KEGG pathway pvp05140
Organism: Pteropus vampyrus (large flying fox) (Eukaryotes > Animals > Mammals > Chiroptera)
The steps and any description are KEGG's general ones. This genome's genes are matched to them by orthology.
Class: Human Diseases > Infectious disease: parasitic

Leishmania is an intracellular protozoan parasite of macrophages that causes visceral, mucosal, and cutaneous diseases. The parasite is transmitted to humans by sandflies, where they survive and proliferate intracellularly by deactivating the macrophage. Successful infection of Leishmania is achieved by alteration of signaling events in the host cell, leading to enhanced production of the autoinhibitory molecules like TGF-beta and decreased induction of cytokines such as IL12 for protective immunity. Nitric oxide production is also inhibited. In addition, defective expression of major histocompatibility complex (MHC) genes silences subsequent T cell activation mediated by macrophages, resulting in abnormal immune responses.

[Interactions and regulation (reference wiring, genes placed by orthology)]
  Key: -> activation, -| inhibition, => induced expression, =| repressed expression, --- binding, -+- dissociation, ..> indirect effect, -/- lost interaction, ... state change.
  TLR4/TLR2 -> MYD88
  TLR4/TLR2 -> NOS2 (indirect effect)
  MYD88 -> IRAK1/IRAK4/105310642 [IRAK1]
  IRAK1/IRAK4/105310642 [IRAK1] -> TRAF6
  TRAF6 -> the complex of TAB1/TAB2 + MAP3K7
  the complex of TAB1/TAB2 + MAP3K7 -> NFKBIB/NFKBIA (phosphorylation, indirect effect)
  NFKBIB/NFKBIA -+- NFKB1/RELA
  NFKB1/RELA => IL1A; IL1B; IL12A/IL12B; TNF
  NOS2 -> Nitric oxide
  IL4 -| NOS2 (indirect effect)
  IL10 -| NOS2 (indirect effect)
  C3 --- ITGAM/ITGB2
  ITGAM/ITGB2 -> PTGS2 (indirect effect)
  PTGS2 -> Prostaglandin E2
  TGFB1/TGFB2/TGFB3 -| NOS2 (indirect effect)
  105309973 [FCGR1A]/105303404 [FCGR3] -> MAPK14/MAPK13/105308283 [P38]; PTGS2 (indirect effect)
  MAPK14/MAPK13/105308283 [P38] => NOS2; IL12A/IL12B
  EEF1A2 group (EEF1A2, EEF1A1, 105290666 [EEF1A], 105309021 [EEF1A]) -> PTPN6
  PTPN6 -| MAPK1/MAPK3; JAK1/JAK2 (dephosphorylation)
  MAPK1/MAPK3 -> ELK1; JUN (phosphorylation)
  ELK1 => FOS
  JAK1/JAK2 -> STAT1 (phosphorylation)
  STAT1 => NOS2; IL12A/IL12B; 105300960 [MHC2] group (105300960 [MHC2], 105300961 [MHC2], 105300962 [MHC2], 105300964 [MHC2], 105300969 [MHC2], 105300971 [MHC2], 105300973 [MHC2], 105301004 [MHC2], 105301039 [MHC2], 105305274 [MHC2], 105305333 [MHC2], 105309227 [MHC2], 105310204 [MHC2], 105310338 [MHC2])
  N-Acylsphingosine -| 105308818 [PRKCB]
  N-Acylsphingosine -| MAPK1/MAPK3 (indirect effect)
  105308818 [PRKCB] -> the complex of NCF2 + NCF4/105310426 [NCF4] + NCF1
  105308818 [PRKCB] -> MAPK1/MAPK3 (phosphorylation)
  the complex of NCF2 + NCF4/105310426 [NCF4] + NCF1 -+- the complex of CYBB + 105299919 [CYBA]
  IFNG --- the complex of IFNGR1 + IFNGR2
  the complex of IFNGR1 + IFNGR2 --- JAK1/JAK2
  the complex of IFNGR1 + IFNGR2 => MARCKSL1 (indirect effect)

[Genes]
  NFKB1 (105293029): nuclear factor NF-kappa-B p105 subunit isoform X1 [K02580]
  NFKBIB (105300180): NF-kappa-B inhibitor beta [K02581]
  TNF (105305325): tumor necrosis factor [K03156]
  TRAF6 (105290063): TNF receptor-associated factor 6 [K03175; EC 2.3.2.27]
  105290666: LOW QUALITY PROTEIN: elongation factor 1-alpha, oocyte form-like [K03231]
  EEF1A2 (105301461): elongation factor 1-alpha 2 [K03231]
  EEF1A1 (105306114): elongation factor 1-alpha 1 [K03231]
  105309021: LOW QUALITY PROTEIN: elongation factor 1-alpha 1-like [K03231]
  C3 (105301109): complement C3 [K03990]
  MAPK1 (105289326): mitogen-activated protein kinase 1 isoform X2 [K04371; EC 2.7.11.24]
  MAPK3 (105304566): mitogen-activated protein kinase 3 isoform X1 [K04371; EC 2.7.11.24]
  ELK1 (105305461): ETS domain-containing protein Elk-1 isoform X1 [K04375]
  FOS (105299213): proto-oncogene c-Fos [K04379]
  IL1A (105303981): interleukin-1 alpha [K04383]
  TAB1 (105298074): TGF-beta-activated kinase 1 and MAP3K7-binding protein 1 [K04403]
  TAB2 (105289440): TGF-beta-activated kinase 1 and MAP3K7-binding protein 2 isoform X1 [K04404]
  MAP3K7 (105297002): mitogen-activated protein kinase kinase kinase 7 [K04427; EC 2.7.11.25]
  MAPK14 (105301035): mitogen-activated protein kinase 14 isoform X1 [K04441; EC 2.7.11.24]
  MAPK13 (105301036): mitogen-activated protein kinase 13 [K04441; EC 2.7.11.24]
  105308283: mitogen-activated protein kinase 11 isoform X2 [K04441; EC 2.7.11.24]
  JAK2 (105303192): tyrosine-protein kinase JAK2 [K04447; EC 2.7.10.2]
  JUN (105303436): transcription factor AP-1 [K04448]
  IL1B (105303982): interleukin-1 beta [K04519]
  IFNG (105301262): interferon gamma [K04687]
  MYD88 (105295639): myeloid differentiation primary response protein MyD88 [K04729]
  IRAK1 (105302526): interleukin-1 receptor-associated kinase 1 isoform X1 [K04730; EC 2.7.11.1]
  105310642: interleukin-1 receptor-associated kinase 1-like [K04730; EC 2.7.11.1]
  IRAK4 (105297485): interleukin-1 receptor-associated kinase 4 isoform X1 [K04733; EC 2.7.11.1]
  NFKBIA (105303182): NF-kappa-B inhibitor alpha [K04734]
  RELA (105297999): transcription factor p65 [K04735]
  IFNGR1 (105289469): interferon gamma receptor 1 [K05132]
  IFNGR2 (105295851): interferon gamma receptor 2 isoform X1 [K05133]
  IL12A (105305876): interleukin-12 subunit alpha [K05406]
  IL12B (105289903): interleukin-12 subunit beta [K05425]
  IL4 (105293550): interleukin-4 [K05430]
  IL10 (105308926): interleukin-10 [K05443]
  PTPN6 (105295941): tyrosine-protein phosphatase non-receptor type 6 [K05697; EC 3.1.3.48]
  ITGB1 (105303008): integrin beta-1 [K05719]
  ITGAM (105304501): integrin alpha-M isoform X1 [K06461]
  105303404: low affinity immunoglobulin gamma Fc region receptor III-B-like isoform X1 [K06463]
  ITGB2 (105303028): integrin beta-2 [K06464]
  ITGA4 (105291916): integrin alpha-4 [K06483]
  105309973: high affinity immunoglobulin gamma Fc receptor I-like isoform X1 [K06498]
  105300960: HLA class II histocompatibility antigen, DQ alpha 2 chain-like [K06752]
  105300961: HLA class II histocompatibility antigen, DQ beta 1 chain isoform X1 [K06752]
  105300962: HLA class II histocompatibility antigen, DQ alpha 2 chain-like [K06752]
  105300964: HLA class II histocompatibility antigen, DO beta chain [K06752]
  105300969: HLA class II histocompatibility antigen, DM beta chain [K06752]
  105300971: HLA class II histocompatibility antigen, DM alpha chain isoform X3 [K06752]
  105300973: HLA class II histocompatibility antigen, DO alpha chain isoform X1 [K06752]
  105301004: LOW QUALITY PROTEIN: DLA class II histocompatibility antigen, DR-1 beta chain-like [K06752]
  105301039: LOW QUALITY PROTEIN: HLA class II histocompatibility antigen, DP beta 1 chain [K06752]
  105305274: HLA class II histocompatibility antigen, DR alpha chain [K06752]
  105305333: DLA class II histocompatibility antigen, DR-1 beta chain [K06752]
  105309227: HLA class II histocompatibility antigen, DR beta 5 chain-like [K06752]
  105310204: SLA class II histocompatibility antigen, DQ haplotype D alpha chain-like [K06752]
  105310338: HLA class II histocompatibility antigen, DQ beta 1 chain-like [K06752]
  105299919: cytochrome b-245 light chain [K08009]
  NCF2 (105295040): neutrophil cytosol factor 2 [K08010]
  NCF1 (105299667): neutrophil cytosol factor 1 isoform X1 [K08011]
  NCF4 (105288306): neutrophil cytosol factor 4 [K08012]
  105310426: neutrophil cytosol factor 4-like [K08012]
  TLR2 (105291526): toll-like receptor 2 [K10159]
  TLR4 (105292652): toll-like receptor 4 [K10160]
  JAK1 (105298360): tyrosine-protein kinase JAK1 isoform X1 [K11217; EC 2.7.10.2]
  STAT1 (105289309): signal transducer and activator of transcription 1-alpha/beta [K11220]
  PTGS2 (105295029): prostaglandin G/H synthase 2 [K11987; EC 1.14.99.1]
  NOS2 (105291934): nitric oxide synthase, inducible [K13241; EC 1.14.13.39]
  TGFB1 (105307945): transforming growth factor beta-1 [K13375]
  TGFB2 (105296163): transforming growth factor beta-2 isoform X1 [K13376]
  TGFB3 (105299206): transforming growth factor beta-3 [K13377]
  MARCKSL1 (105290576): MARCKS-related protein [K13536]
  105308818: protein kinase C beta type [K19662; EC 2.7.11.13]
  CYBB (105308561): cytochrome b-245 heavy chain [K21421; EC 1.-.-.-]
